Organism: Castanea mollissima
Source: PlantRegMap

Genes with the motif in their promoter (1299):
g66681, g66680, maker-scaffold14636-augustus-gene-0.6, maker-scaffold00943-augustus-gene-0.27, maker-scaffold05911-snap-gene-0.17, g42065, g52536, g54049, augustus_masked-scaffold41255-abinit-gene-0.0, g62329, maker-scaffold07308-augustus-gene-0.9, g64990, g596, g53188, augustus_masked-scaffold02315-abinit-gene-0.12, g52995, g16803, g65651, g6521, maker-scaffold00778-snap-gene-0.39, augustus_masked-scaffold13752-abinit-gene-0.0, g50122, g52628, augustus_masked-scaffold17773-abinit-gene-0.1, g49548,
g19985, snap_masked-scaffold01204-abinit-gene-0.37, g60607, g71325, g15464, maker-scaffold08761-snap-gene-0.14, g11591, g60288, g17350, g5060, maker-scaffold03090-snap-gene-0.27, g52952, g17247, augustus_masked-scaffold02635-abinit-gene-0.4, g30906, augustus_masked-scaffold20780-abinit-gene-0.0, g7267, snap_masked-scaffold01542-abinit-gene-0.35, g65713, augustus_masked-scaffold26759-abinit-gene-0.0, g52207, g28868, g19660, g40968, g27951,
g78334, g7655, maker-scaffold03466-snap-gene-0.16, g46870, g49711, g50056, maker-scaffold00668-snap-gene-0.46, maker-scaffold04757-snap-gene-0.19, g34518, augustus_masked-scaffold09793-abinit-gene-0.0, g68169, g12340, g28165, snap_masked-scaffold11663-abinit-gene-0.7, g58029, g27101, augustus_masked-scaffold00413-abinit-gene-0.1, g69275, maker-scaffold03225-augustus-gene-0.17, g10263, g32587, g25037, snap_masked-scaffold04125-abinit-gene-0.9, maker-scaffold09519-snap-gene-0.11, snap_masked-scaffold17256-abinit-gene-0.3,
maker-scaffold08718-augustus-gene-0.6, augustus_masked-scaffold17717-abinit-gene-0.0, g14148, g13996, g54740, maker-scaffold06545-snap-gene-0.11, g76826, g51405, g27174, g74146, g3475, g35032, g12223, g36276, g32453, g77257, g3090, g33796, g67890, g14153, g44402, g50082, g57729, maker-scaffold02712-augustus-gene-0.32, g22512,
maker-scaffold02680-snap-gene-0.39, maker-scaffold00409-augustus-gene-0.31, maker-scaffold08329-snap-gene-0.16, g45068, g47742, maker-scaffold01047-augustus-gene-0.44, g2533, g20392, g32142, g33912, g24387, maker-scaffold02335-snap-gene-0.32, g71349, g73973, maker-scaffold02334-snap-gene-0.23, g3528, g55166, g11117, g6851, g35120, g69770, maker-scaffold00391-augustus-gene-0.43, g33795, g51951, g20360,
maker-scaffold01189-augustus-gene-0.30, maker-scaffold03896-augustus-gene-0.16, g16, augustus_masked-scaffold03700-abinit-gene-0.1, g27745, snap_masked-scaffold05752-abinit-gene-0.10, g19010, g77207, g1224, g79420, g39701, g58984, maker-scaffold39364-snap-gene-0.3, g37004, g45622, snap_masked-scaffold02975-abinit-gene-0.13, g16667, maker-scaffold02578-augustus-gene-0.26, maker-scaffold29951-snap-gene-0.3, g25007, augustus_masked-scaffold18601-abinit-gene-0.2, g6289, g2913, maker-scaffold02659-augustus-gene-0.27, maker-scaffold01611-augustus-gene-0.30,
maker-scaffold01476-snap-gene-0.33, snap_masked-scaffold03710-abinit-gene-0.18, g12591, g12961, g65076, snap_masked-scaffold01354-abinit-gene-0.37, g62813, g18814, g9872, g11544, snap_masked-scaffold29811-abinit-gene-0.1, g50322, g44729, g22102, g14056, g66403, maker-scaffold06168-augustus-gene-0.19, maker-scaffold00903-augustus-gene-0.33, g43831, g47664, g17074, g51102, maker-scaffold03436-snap-gene-0.18, g75133, maker-scaffold08587-augustus-gene-0.10,
g49247, g17759, g49756, g55174, g46581, g44165, g20269, g7839, g63040, g28563, g32466, g65974, g57186, g42921, g25450, g30806, augustus_masked-scaffold01765-abinit-gene-0.3, g22168, maker-scaffold04224-augustus-gene-0.20, g34566, g39101, maker-scaffold09837-augustus-gene-0.15, g11664, g47274, g54277,
maker-scaffold02576-snap-gene-0.24, g66593, g11139, maker-scaffold00321-snap-gene-1.12, g35139, maker-scaffold00935-snap-gene-0.31, g11871, g15767, snap_masked-scaffold12860-abinit-gene-0.3, g18091, maker-scaffold10852-snap-gene-0.14, g3001, maker-scaffold01330-snap-gene-0.38, g56822, augustus_masked-scaffold19223-abinit-gene-0.1, g78240, maker-scaffold05754-snap-gene-0.15, augustus_masked-scaffold03273-abinit-gene-0.4, g44502, g17478, maker-scaffold06937-snap-gene-0.10, g18977, g57756, g68144, maker-scaffold00034-augustus-gene-2.7,
augustus_masked-scaffold04306-abinit-gene-0.2, g13327, g5601, g34364, g42314, g34900, g77735, g13965, g97, g37091, g63658, augustus_masked-scaffold13278-abinit-gene-0.4, g42546, g10997, g58561, g12602, maker-scaffold04375-augustus-gene-0.14, g66594, g46161, maker-scaffold03577-snap-gene-0.25, augustus_masked-scaffold16374-abinit-gene-0.0, g1206, g64663, maker-scaffold00613-augustus-gene-1.3, maker-scaffold03292-augustus-gene-0.14,
g30652, g13765, g38877, g48963, g5188, g14615, g76412, g6213, maker-scaffold00323-augustus-gene-0.47, g73159, g32535, g7422, g20715, g25995, g58806, g29444, g48915, g29112, g62726, maker-scaffold00200-snap-gene-0.54, g69168, augustus_masked-scaffold24175-abinit-gene-0.0, g15963, g17949, g38138,
snap_masked-scaffold20436-abinit-gene-0.1, maker-scaffold03560-augustus-gene-0.7, g71044, g64864, maker-scaffold04411-snap-gene-0.16, g25840, augustus_masked-scaffold05173-abinit-gene-0.4, augustus_masked-scaffold04590-abinit-gene-0.3, g45878, g63486, g9830, g32160, g12620, augustus_masked-scaffold03409-abinit-gene-0.1, maker-scaffold07916-augustus-gene-0.8, augustus_masked-scaffold12078-abinit-gene-0.0, maker-scaffold15866-snap-gene-0.10, g3477, g13833, g59839, g44, g7399, snap_masked-scaffold08584-abinit-gene-0.10, maker-scaffold00229-snap-gene-1.27, augustus_masked-scaffold01535-abinit-gene-0.10,
g75324, g56150, maker-scaffold03330-snap-gene-0.23, augustus_masked-scaffold00822-abinit-gene-0.11, augustus_masked-scaffold33761-abinit-gene-0.0, g3071, maker-scaffold02690-augustus-gene-0.15, g22281, g73974, g64991, maker-scaffold01176-snap-gene-0.40, g69526, g14604, g52951, g75303, maker-scaffold03258-augustus-gene-0.20, g40995, g18507, g76619, g65997, g23422, g64841, maker-scaffold13585-snap-gene-0.9, g51404, g5491,
g18632, maker-scaffold04406-augustus-gene-0.22, g20062, g10776, maker-scaffold00013-snap-gene-1.58, g13519, g16416, g6850, augustus_masked-scaffold01462-abinit-gene-0.7, g29887, g30027, maker-scaffold19606-snap-gene-0.4, g48596, maker-scaffold13820-snap-gene-0.4, g49712, g75159, g9359, g28988, g49077, g60229, augustus_masked-scaffold06882-abinit-gene-0.2, maker-scaffold06147-snap-gene-0.7, g39184, g6745, g43726,
g38511, g49845, g72074, g78370, maker-scaffold02953-augustus-gene-0.20, g59006, g64224, g77052, g71638, g54778, g57308, augustus_masked-scaffold11962-abinit-gene-0.4, g63304, g10011, g44450, g38639, g16668, maker-scaffold07689-augustus-gene-0.9, g21335, g64635, g20619, g2053, g39519, g63072, g40728,
g75317, g55252, g52521, g59311, augustus_masked-scaffold27339-abinit-gene-0.1, g51229, g38065, g7145, maker-scaffold00940-augustus-gene-0.40, augustus_masked-scaffold03035-abinit-gene-0.7, maker-scaffold04876-snap-gene-0.26, g49886, g65981, g72112, maker-scaffold00219-augustus-gene-1.12, g19095, g68300, g20102, g50932, g21747, g2245, g34147, g32235, g48290, maker-scaffold08879-snap-gene-0.14,
maker-scaffold10228-snap-gene-0.6, maker-scaffold15328-snap-gene-0.8, g64439, g34876, g12592, maker-scaffold01596-snap-gene-0.42, g53993, g48592, g18621, g8686, g75052, g66264, g28443, maker-scaffold03486-augustus-gene-0.14, g38921, g22205, g65926, maker-scaffold17183-augustus-gene-0.5, augustus_masked-scaffold03769-abinit-gene-0.6, g51224, g2757, g58665, augustus_masked-scaffold01341-abinit-gene-0.3, maker-scaffold06773-augustus-gene-0.11, g24597,
g12542, g34372, g14834, g52776, g67672, g63871, g47405, g7575, g39850, g31966, augustus_masked-scaffold03687-abinit-gene-0.4, g18996, g10054, g14070, snap_masked-scaffold04346-abinit-gene-0.15, maker-scaffold04941-augustus-gene-0.14, g4340, g78232, g22965, maker-scaffold05275-snap-gene-0.9, g71084, g33918, g48976, maker-scaffold14938-snap-gene-0.7, g44451,
augustus_masked-scaffold03784-abinit-gene-0.0, g27911, g68404, g17709, g47993, g72652, g42452, g22719, maker-scaffold02730-snap-gene-0.34, augustus_masked-scaffold04478-abinit-gene-0.3, g51254, g49227, g41826, g2805, g78600, maker-scaffold06413-augustus-gene-0.8, g20439, maker-scaffold01318-snap-gene-0.38, g32364, g62275, maker-scaffold01049-augustus-gene-0.41, g33584, g57680, snap_masked-scaffold00129-abinit-gene-0.17, maker-scaffold22449-snap-gene-0.4,
g44607, g71271, g29490, g1065, maker-scaffold04718-snap-gene-0.18, g41051, maker-scaffold05953-snap-gene-0.11, g21372, g51578, augustus_masked-scaffold01931-abinit-gene-0.12, maker-scaffold10091-augustus-gene-0.5, snap_masked-scaffold01374-abinit-gene-0.37, g73394, g56795, g34616, maker-scaffold03637-snap-gene-0.15, maker-scaffold01414-snap-gene-0.33, maker-scaffold12203-snap-gene-0.11, g28665, g39437, maker-scaffold03970-snap-gene-0.30, g54452, g44421, snap_masked-scaffold29845-abinit-gene-0.2, g52541,
g30913, g50080, g51023, snap_masked-scaffold24978-abinit-gene-0.2, g13770, g47743, g50619, g50288, augustus_masked-scaffold12653-abinit-gene-0.0, g58089, augustus_masked-scaffold01016-abinit-gene-0.13, maker-scaffold19766-augustus-gene-0.4, maker-scaffold08448-augustus-gene-0.9, g62634, g74356, g26522, g53343, g38643, g13136, g17777, g37092, maker-scaffold16605-snap-gene-0.5, g7866, g8850, augustus_masked-scaffold05148-abinit-gene-0.2,
g14715, maker-scaffold00269-snap-gene-0.33, g36300, g76088, g39398, g68874, g111, maker-scaffold16361-snap-gene-0.6, g33325, g24432, g29633, g31495, augustus_masked-scaffold00301-abinit-gene-1.0, maker-scaffold06891-augustus-gene-0.11, snap_masked-scaffold08360-abinit-gene-0.4, g50850, g9925, augustus_masked-scaffold00275-abinit-gene-1.2, maker-scaffold01151-augustus-gene-0.29, g21340, g21069, g79223, g37376, g78974, g46763,
g68588, g10946, g21550, g39760, augustus_masked-scaffold13079-abinit-gene-0.0, g66077, g78980, g68995, g52535, g55524, g32221, snap_masked-scaffold06299-abinit-gene-0.5, g27904, maker-scaffold02520-snap-gene-0.24, g66781, maker-scaffold03906-snap-gene-0.17, augustus_masked-scaffold00767-abinit-gene-0.2, g7483, maker-scaffold35420-snap-gene-0.1, g64498, maker-scaffold00433-augustus-gene-0.37, g19459, g21373, snap_masked-scaffold06587-abinit-gene-0.8, g13564,
g50438, maker-scaffold00293-snap-gene-0.38, g71183, maker-scaffold01009-snap-gene-0.47, g30649, g59500, g23860, g42523, augustus_masked-scaffold01080-abinit-gene-0.16, maker-scaffold04078-augustus-gene-0.16, g42799, g26180, augustus_masked-scaffold09659-abinit-gene-0.2, maker-scaffold06745-snap-gene-0.16, g27979, g43594, g30755, snap_masked-scaffold10029-abinit-gene-0.7, maker-scaffold00355-augustus-gene-0.29, g12073, g57855, maker-scaffold01308-snap-gene-0.35, g6014, g55195, g57969,
maker-scaffold02592-snap-gene-0.19, snap_masked-scaffold28139-abinit-gene-0.5, g62184, g70525, g28433, g54965, maker-scaffold18745-snap-gene-0.9, g46004, maker-scaffold00029-augustus-gene-0.34, maker-scaffold01291-snap-gene-0.30, g58174, g68304, g50876, augustus_masked-scaffold06661-abinit-gene-0.0, g2408, g49328, g77095, g71999, g51308, g66463, g23675, g55897, g8111, g69999, g35101,
g73125, g79715, maker-scaffold09377-snap-gene-0.9, g21165, g11975, g51255, maker-scaffold08390-augustus-gene-0.8, maker-scaffold04173-augustus-gene-0.12, g32380, g26792, g41374, augustus_masked-scaffold07719-abinit-gene-0.1, maker-scaffold06577-augustus-gene-0.7, g47658, g28441, g67904, g1289, maker-scaffold13815-augustus-gene-0.4, g6172, g40858, g12590, g4988, maker-scaffold14802-snap-gene-0.6, maker-scaffold02695-augustus-gene-0.27, g31968,
snap_masked-scaffold00497-abinit-gene-0.27, maker-scaffold18954-snap-gene-0.3, augustus_masked-scaffold00165-abinit-gene-0.0, g77206, maker-scaffold02266-augustus-gene-0.21, g15777, g33437, g1301, g44934, maker-scaffold02002-augustus-gene-0.33, g69841, augustus_masked-scaffold08962-abinit-gene-0.1, g12931, maker-scaffold00218-snap-gene-1.34, g76927, maker-scaffold14398-augustus-gene-0.0, g42351, g68761, g79490, g15350, g22996, g23673, maker-scaffold13824-snap-gene-0.10, g35492, g17502,
g54014, maker-scaffold14353-augustus-gene-0.7, g74966, g65, g77233, g43642, maker-scaffold02910-snap-gene-0.22, g43786, maker-scaffold01780-augustus-gene-0.16, maker-scaffold01380-snap-gene-0.37, g44339, g11244, g29621, g38144, g52876, g51166, g790, augustus_masked-scaffold00105-abinit-gene-0.13, augustus_masked-scaffold01037-abinit-gene-0.16, g2718, g74453, g45515, maker-scaffold05893-snap-gene-0.17, augustus_masked-scaffold18601-abinit-gene-0.1, g13543,
g75445, g15774, g11159, g9241, g35815, g76005, maker-scaffold10314-snap-gene-0.14, g42934, g43074, maker-scaffold05392-snap-gene-0.14, maker-scaffold04359-augustus-gene-0.11, g22798, g34330, g31711, g48740, g29807, g79120, g49487, g7226, g13026, g41501, augustus_masked-scaffold17887-abinit-gene-0.0, g34138, maker-scaffold00652-snap-gene-0.43, maker-scaffold18467-augustus-gene-0.3,
g966, g10209, g12878, g31644, maker-scaffold00393-snap-gene-1.16, g62085, g50849, augustus_masked-scaffold38981-abinit-gene-0.0, snap_masked-scaffold36924-abinit-gene-0.0, g55740, g12314, snap_masked-scaffold19072-abinit-gene-0.0, g28440, g54426, maker-scaffold03298-snap-gene-0.22, g12416, g50805, g26534, augustus_masked-scaffold00026-abinit-gene-1.2, g65043, g36817, g13409, g29669, g2965, g50842,
augustus_masked-scaffold33831-abinit-gene-0.1, g61166, g50240, augustus_masked-scaffold40257-abinit-gene-0.0, maker-scaffold01647-snap-gene-0.20, g56823, g13961, g56071, g44217, g8160, augustus_masked-scaffold00246-abinit-gene-1.4, g30230, g26737, g11792, g25925, g30661, maker-scaffold00389-snap-gene-0.23, g32226, maker-scaffold09424-augustus-gene-0.10, g24155, g17634, g26765, g49230, g59007, g5155,
g26384, g11312, g45023, g61942, g25216, g18696, g22594, maker-scaffold16759-snap-gene-0.6, g72163, g40799, augustus_masked-scaffold15514-abinit-gene-0.0, g4028, augustus_masked-scaffold01428-abinit-gene-0.2, g42771, g38317, g46376, g4744, maker-scaffold05046-snap-gene-0.12, g57033, g17700, g61876, g15665, augustus_masked-scaffold14823-abinit-gene-0.0, augustus_masked-scaffold00046-abinit-gene-1.4, augustus_masked-scaffold00167-abinit-gene-0.13,
g13341, maker-scaffold01735-augustus-gene-0.32, augustus_masked-scaffold00136-abinit-gene-1.3, g60918, maker-scaffold00863-snap-gene-0.35, snap_masked-scaffold05848-abinit-gene-0.9, g22575, maker-scaffold10151-snap-gene-0.6, g57752, g44115, g37747, g59616, snap_masked-scaffold08559-abinit-gene-0.6, g32599, g64863, g15098, maker-scaffold03323-augustus-gene-0.20, g34139, g23861, g22420, g79811, g52839, g30422, maker-scaffold01579-snap-gene-0.35, g57285,
g47613, snap_masked-scaffold01020-abinit-gene-0.30, g79333, g47695, maker-scaffold08243-snap-gene-0.15, snap_masked-scaffold06810-abinit-gene-0.15, g56515, g61289, g40798, g52967, maker-scaffold00803-snap-gene-0.44, g10539, g2944, maker-scaffold02597-augustus-gene-0.28, g78505, g75444, g29761, g67333, maker-scaffold06562-snap-gene-0.23, g32015, g66875, g22720, g48111, g66051, g40967,
g37774, g70623, g15401, g19741, snap_masked-scaffold06349-abinit-gene-0.10, snap_masked-scaffold13820-abinit-gene-0.2, g56722, g7012, g4339, maker-scaffold14607-snap-gene-0.10, augustus_masked-scaffold32043-abinit-gene-0.0, g29415, g31314, g7261, maker-scaffold07204-augustus-gene-0.5, g11198, snap_masked-scaffold04242-abinit-gene-0.6, g60517, g49855, g54930, g29139, g66377, snap_masked-scaffold28800-abinit-gene-0.1, g58437, g32192,
augustus_masked-scaffold09157-abinit-gene-0.2, g37487, maker-scaffold01068-augustus-gene-0.34, g58698, g33062, g2588, g23056, g40745, g35870, g42858, g5827, g50620, g15063, g17431, g18434, g50498, snap_masked-scaffold03981-abinit-gene-0.7, g12715, g60638, g68091, g78963, g19089, g51934, g68254, g47637,
g23588, g22748, g16767, g65847, g70129, g39293, g10159, snap_masked-scaffold01164-abinit-gene-0.19, maker-scaffold06274-augustus-gene-0.10, g43487, g35462, g36296, maker-scaffold01052-snap-gene-0.32, augustus_masked-scaffold06846-abinit-gene-0.0, augustus_masked-scaffold02923-abinit-gene-0.9, g52671, g23187, maker-scaffold21263-augustus-gene-0.4, g4764, maker-scaffold12642-snap-gene-0.6, g13565, snap_masked-scaffold13604-abinit-gene-0.2, g67905, g28606, maker-scaffold01105-augustus-gene-0.41,
augustus_masked-scaffold01175-abinit-gene-0.3, g68298, maker-scaffold01087-snap-gene-0.37, g20042, g54291, augustus_masked-scaffold01364-abinit-gene-0.1, maker-scaffold04754-augustus-gene-0.13, g24280, maker-scaffold06670-snap-gene-0.21, maker-scaffold06138-snap-gene-0.14, g12439, g48234, g7833, g12503, g27388, augustus_masked-scaffold02452-abinit-gene-0.5, augustus_masked-scaffold11018-abinit-gene-0.2, g28256, g112, g9800, g2589, g8746, g69531, augustus_masked-scaffold05079-abinit-gene-0.11, g55034,
g16975, g7013, g6532, g55512, augustus_masked-scaffold03448-abinit-gene-0.0, g18200, snap_masked-scaffold09854-abinit-gene-0.4, g64393, g35000, g22664, g41502, g53660, maker-scaffold01493-augustus-gene-0.32, g20391, g54270, g42246, g26764, g8238, g60146, g59279, maker-scaffold01085-snap-gene-0.50, g33722, g34823, g7071, g53838,
g39822, g10447, g79388, maker-scaffold01542-augustus-gene-0.43, g60929, g65734, maker-scaffold10840-augustus-gene-0.8, maker-scaffold18017-snap-gene-0.4, g21115, g32014, g8381, maker-scaffold09942-snap-gene-0.12, g30701, g64381, maker-scaffold10881-snap-gene-0.12, maker-scaffold15698-snap-gene-0.0, g3293, g33662, maker-scaffold00001-augustus-gene-1.54, g8751, g25275, g4918, g25621, g39759, g34331,
g77373, g16472, g37652, maker-scaffold14645-snap-gene-0.4, g61842, g5074, maker-scaffold01218-augustus-gene-0.43, maker-scaffold09716-snap-gene-0.6, g78121, maker-scaffold08003-augustus-gene-0.12, g29670, g13079, g28463, g65595, g10777, g770, maker-scaffold16624-augustus-gene-0.3, g10516, augustus_masked-scaffold08857-abinit-gene-0.6, augustus_masked-scaffold09315-abinit-gene-0.0, g39238, g37917, maker-scaffold03662-snap-gene-0.18, g38796, g71045,
maker-scaffold02332-augustus-gene-0.30, g13135, maker-scaffold12846-snap-gene-0.6, g13171, g46140, augustus_masked-scaffold08324-abinit-gene-0.0, g78388, maker-scaffold05171-augustus-gene-0.16, g35111, maker-scaffold09854-augustus-gene-0.9, g52777, g42440, maker-scaffold25179-snap-gene-0.6, augustus_masked-scaffold09807-abinit-gene-0.0, augustus_masked-scaffold00095-abinit-gene-1.9, maker-scaffold06057-snap-gene-0.13, snap_masked-scaffold08891-abinit-gene-0.5, g27100, augustus_masked-scaffold01057-abinit-gene-0.5, g51866, maker-scaffold23751-snap-gene-0.3, g43616, g27696, maker-scaffold01580-snap-gene-0.34, maker-scaffold00513-augustus-gene-1.17,
g2713, g17, g29861, g16236, maker-scaffold03814-augustus-gene-0.23, g66117, g62328, g48623, g7656, g10459, g56581, g4849, g15724, g64909, g41805, snap_masked-scaffold02531-abinit-gene-0.8, g59001, g2717, g14085, g53206, g34713, maker-scaffold05774-augustus-gene-0.11, g49016, g14461, g20779,
g3439, g26664, g76915, maker-scaffold09080-augustus-gene-0.4, g53526, g7834, snap_masked-scaffold00457-abinit-gene-1.7, g30215, g72849, g16765, g28037, g33438, g54602, g13563, maker-scaffold00553-snap-gene-0.49, g4732, augustus_masked-scaffold20884-abinit-gene-0.0, g19569, maker-scaffold03009-augustus-gene-0.12, g26492, g56358, g69557, g32441, g24737, g55024,
g52955, g48118, g64405, snap_masked-scaffold18902-abinit-gene-0.2, g34436, g28327, g24495, maker-scaffold25653-snap-gene-0.3, g54209, g828, g58643, maker-scaffold07280-augustus-gene-0.10, g8759, augustus_masked-scaffold37485-abinit-gene-0.0, g39195, maker-scaffold04226-snap-gene-0.28, g37514, g9101, maker-scaffold04079-snap-gene-0.21, g16272, g61924, g78506, maker-scaffold09206-augustus-gene-0.19, g78000, g44828,
g60513, g15240, g21650, augustus_masked-scaffold04994-abinit-gene-0.3, g21368, g15755, g1356, maker-scaffold16704-snap-gene-0.5, maker-scaffold06774-augustus-gene-0.13, g31992, g21449, maker-scaffold00771-snap-gene-0.35, g21332, g47534, g39577, maker-scaffold00332-snap-gene-0.52, g47830, g25828, g15264, g73773, maker-scaffold02248-snap-gene-0.37, g27867, maker-scaffold00125-snap-gene-0.40, g17901, g1196,
maker-scaffold08819-snap-gene-0.11, g37755, maker-scaffold02186-snap-gene-0.18, g9746, augustus_masked-scaffold04884-abinit-gene-0.5, maker-scaffold11258-snap-gene-0.2, g73703, maker-scaffold14007-snap-gene-0.9, g62118, g63385, maker-scaffold06858-augustus-gene-0.6, augustus_masked-scaffold06149-abinit-gene-0.7, g5140, g21011, g76455, maker-scaffold13960-augustus-gene-0.5, g70524, augustus_masked-scaffold17212-abinit-gene-0.0, maker-scaffold01741-augustus-gene-0.21, g31472, g14257, g18811, g993, g68966, maker-scaffold02707-snap-gene-0.27,
maker-scaffold00791-snap-gene-0.38, snap_masked-scaffold02245-abinit-gene-0.11, g49862, maker-scaffold01628-snap-gene-0.28, maker-scaffold05014-augustus-gene-0.15, g6301, g49189, g74562, maker-scaffold09905-snap-gene-0.7, g77258, g27868, augustus_masked-scaffold02931-abinit-gene-0.6, g73141, g11740, maker-scaffold00534-augustus-gene-1.4, g33660, g33395, g50433, augustus_masked-scaffold03687-abinit-gene-0.0, g36857, augustus_masked-scaffold07303-abinit-gene-0.3, g57611, g58861, g16902, augustus_masked-scaffold05293-abinit-gene-0.4,
g22679, g39518, g68392, g43727, g49392, maker-scaffold04215-augustus-gene-0.14, g31828, augustus_masked-scaffold00223-abinit-gene-1.2, g33723, maker-scaffold05295-augustus-gene-0.26, g77061, g17468, g31843, g44103, g45629, g48376, maker-scaffold00011-augustus-gene-2.42, augustus_masked-scaffold21152-abinit-gene-0.2, maker-scaffold22012-snap-gene-0.3, maker-scaffold01040-augustus-gene-0.24, g40635, g32199, g3130, g26488, g21647,
g58303, g32792, maker-scaffold06665-augustus-gene-0.11, augustus_masked-scaffold00147-abinit-gene-0.1, g76926, g3817, augustus_masked-scaffold40588-abinit-gene-0.0, maker-scaffold07089-snap-gene-0.23, g7996, g62635, g53741, g8304, snap_masked-scaffold00074-abinit-gene-1.28, g47489, g34305, g48708, maker-scaffold01064-snap-gene-0.50, g42171, maker-scaffold00806-snap-gene-0.58, g34144, maker-scaffold00424-augustus-gene-1.6, g29632, maker-scaffold00640-augustus-gene-0.46, g20738, g55248,
g5387, g44497, snap_masked-scaffold05995-abinit-gene-0.10, g21653, g45178, maker-scaffold00802-snap-gene-0.44, g55351, g63133, g23654, maker-scaffold00946-snap-gene-0.49, maker-scaffold04702-snap-gene-0.14, g2330, g39476, g80340, g58243, g25817, maker-scaffold04025-augustus-gene-0.23, g68783, g14223, g17760, maker-scaffold02069-augustus-gene-0.15, g51284, g6769, g58630, g12953,
g20292, maker-scaffold05246-augustus-gene-0.6, maker-scaffold08774-snap-gene-0.6, g17555, g77011, maker-scaffold02372-augustus-gene-0.37, g17828, maker-scaffold00748-snap-gene-0.41, g14065, g59546, maker-scaffold00255-snap-gene-0.42, g74561, g12170, g20477, maker-scaffold17653-snap-gene-0.2, g72556, augustus_masked-scaffold15264-abinit-gene-0.0, g12954, g67315, g46034, g522, g37599, g67346, maker-scaffold03702-augustus-gene-0.17

Regulon: maker-scaffold04189-snap-gene-0.19 targets
